Selenocysteinyl-tRNA(Sec) biosynthesis in Nanchangia anserum

Class: Aminoacyl-tRNA biosynthesis. Proteins placed by automatic annotation (unreviewed entries).

Sub-pathway: L-seryl-tRNA(Sec) from L-serine and tRNA(Sec)
Step 1 of 1: serine--tRNA ligase (EC 6.1.1.11). Genes: serS (H8R10_03450, A0A8I0KRC2)
  tRNA(Sec) + L-serine + ATP = L-seryl-tRNA(Sec) + AMP + diphosphate + H(+) [RHEA:42580]
  tRNA(Ser) + L-serine + ATP = L-seryl-tRNA(Ser) + AMP + diphosphate + H(+) [RHEA:12292]
